L-homocysteine biosynthesis in Pomatorhinus ruficollis

Class: Amino-acid biosynthesis. Proteins placed by automatic annotation (unreviewed entries).

Sub-pathway: L-homocysteine from S-adenosyl-L-homocysteine
Step 1 of 1: adenosylhomocysteinase (EC 3.13.2.1). Genes: Ahcyb (PORRUF_R12069, A0A7L4J2J1)
  S-adenosyl-L-homocysteine + H2O = L-homocysteine + adenosine [RHEA:21708]
